Pantothenate and CoA biosynthesis - Streptacidiphilus sp. P02-A3a
KEGG pathway strh00770
Organism: Streptacidiphilus sp. P02-A3a (Prokaryotes > Bacteria > Actinomycetota > Streptacidiphilus)
The steps and any description are KEGG's general ones. This genome's genes are matched to them by orthology.
Class: Metabolism > Metabolism of cofactors and vitamins

## Pantothenate biosynthesis, valine/L-aspartate => pantothenate (module M00119, complete in this genome)
1. L-Valine <=> 3-Methyl-2-oxobutanoic acid. L-Valine + 2-Oxoglutarate <=> 3-Methyl-2-oxobutanoic acid + L-Glutamate (R01214, EC 2.6.1.42). Catalysed by branched-chain amino acid aminotransferase: GXP74_13945, GXP74_33255.
2. 3-Methyl-2-oxobutanoic acid => 2-Dehydropantoate. 5,10-Methylenetetrahydrofolate + 3-Methyl-2-oxobutanoic acid + H2O <=> Tetrahydrofolate + 2-Dehydropantoate (R01226, EC 2.1.2.11). Catalysed by 3-methyl-2-oxobutanoate hydroxymethyltransferase: panB (GXP74_09435).
3. 2-Dehydropantoate <=> (R)-Pantoate. (R)-Pantoate + NADP+ <=> 2-Dehydropantoate + NADPH + H+ (R02472, EC 1.1.1.169). Catalysed by 2-dehydropantoate 2-reductase: GXP74_13455, GXP74_25585.
4. New starting compound: L-Aspartate => beta-Alanine. L-Aspartate <=> beta-Alanine + CO2 (R00489, EC 4.1.1.11). Catalysed by aspartate 1-decarboxylase: GXP74_29090, GXP74_36910.
5. (R)-Pantoate + beta-Alanine => Pantothenate. ATP + (R)-Pantoate + beta-Alanine <=> AMP + Diphosphate + Pantothenate (R02473, EC 6.3.2.1). Catalysed by pantoate--beta-alanine ligase: GXP74_36915.

## Coenzyme A biosynthesis, pantothenate => CoA (module M00120, complete in this genome)
1. Pantothenate => D-4'-Phosphopantothenate. ATP + Pantothenate <=> ADP + D-4'-Phosphopantothenate (R03018, EC 2.7.1.33). Catalysed by type I pantothenate kinase: GXP74_35130; type III pantothenate kinase: GXP74_36895.
2. D-4'-Phosphopantothenate => (R)-4'-Phosphopantothenoyl-L-cysteine. CTP + D-4'-Phosphopantothenate + L-Cysteine <=> CMP + Diphosphate + (R)-4'-Phosphopantothenoyl-L-cysteine (R04231, EC 6.3.2.5). Catalysed by phosphopantothenoylcysteine decarboxylase / phosphopantothenate---cysteine ligase: coaBC (GXP74_11510).
3. (R)-4'-Phosphopantothenoyl-L-cysteine => Pantetheine 4'-phosphate. (R)-4'-Phosphopantothenoyl-L-cysteine <=> Pantetheine 4'-phosphate + CO2 (R03269, EC 4.1.1.36). Catalysed by phosphopantothenoylcysteine decarboxylase / phosphopantothenate---cysteine ligase: coaBC.
4. Pantetheine 4'-phosphate <=> Dephospho-CoA. ATP + Pantetheine 4'-phosphate <=> Diphosphate + Dephospho-CoA (R03035, EC 2.7.7.3). Catalysed by pantetheine-phosphate adenylyltransferase: coaD (GXP74_33040).
5. Dephospho-CoA => CoA. ATP + Dephospho-CoA <=> ADP + CoA (R00130, EC 2.7.1.24). Catalysed by dephospho-CoA kinase: GXP74_10640.

## Further reactions
3-Aminopropanal => beta-Alanine. 3-Aminopropanal + NAD+ + H2O <=> beta-Alanine + NADH + H+ (R00904, EC 1.2.1.3). Catalysed by aldehyde dehydrogenase (NAD+): GXP74_08850, GXP74_09290, GXP74_18730, GXP74_34595.
CoA + Apo-[acyl-carrier protein] => Acyl-carrier protein + Adenosine 3',5'-bisphosphate. CoA + Apo-[acyl-carrier protein] <=> Adenosine 3',5'-bisphosphate + Acyl-carrier protein (R01625, EC 2.7.8.7, 2.7.8.-). Catalysed by holo-[acyl-carrier protein] synthase: GXP74_35110; 4'-phosphopantetheinyl transferase: GXP74_07435, GXP74_15580.
Pyruvate => (S)-2-Acetolactate. (S)-2-Acetolactate + CO2 <=> 2 Pyruvate (R00226, EC 2.2.1.6). Catalysed by acetolactate synthase I/II/III large subunit: GXP74_33305; acetolactate synthase I/III small subunit: ilvN (GXP74_33300).
(S)-2-Acetolactate => (R)-2,3-Dihydroxy-3-methylbutanoate. (R)-2,3-Dihydroxy-3-methylbutanoate + NADP+ <=> (S)-2-Acetolactate + NADPH + H+ (R04439, EC 1.1.1.86). Catalysed by ketol-acid reductoisomerase: ilvC (GXP74_33295).
(R)-2,3-Dihydroxy-3-methylbutanoate => 3-Methyl-2-oxobutanoic acid. (R)-2,3-Dihydroxy-3-methylbutanoate <=> 3-Methyl-2-oxobutanoic acid + H2O (R04441, EC 4.2.1.9). Catalysed by dihydroxy-acid dehydratase: ilvD (GXP74_36770).
5,6-Dihydrouracil => 3-Ureidopropionate. 5,6-Dihydrouracil + H2O <=> 3-Ureidopropionate (R02269, EC 3.5.2.2). Catalysed by dihydropyrimidinase: hydA (GXP74_12500).
3-Ureidopropionate => beta-Alanine. 3-Ureidopropionate + H2O <=> beta-Alanine + CO2 + Ammonia (R00905, EC 3.5.1.6). Catalysed by beta-ureidopropionase: GXP74_12490; beta-ureidopropionase / N-carbamoyl-L-amino-acid hydrolase: GXP74_05870.
Pantetheine => Pantetheine 4'-phosphate. ATP + Pantetheine <=> ADP + Pantetheine 4'-phosphate (R02971, EC 2.7.1.33). Catalysed by type I pantothenate kinase: GXP74_35130; type III pantothenate kinase: GXP74_36895.
N-((R)-Pantothenoyl)-L-cysteine => (R)-4'-Phosphopantothenoyl-L-cysteine. ATP + N-((R)-Pantothenoyl)-L-cysteine <=> ADP + (R)-4'-Phosphopantothenoyl-L-cysteine (R04391, EC 2.7.1.33). Catalysed by type I pantothenate kinase: GXP74_35130; type III pantothenate kinase: GXP74_36895.

## Modules complete in this genome
Valine/isoleucine biosynthesis, pyruvate => valine / 2-oxobutanoate => isoleucine (M00019)
Pantothenate biosynthesis, valine/L-aspartate => pantothenate (M00119)
Coenzyme A biosynthesis, pantothenate => CoA (M00120)
